Valine, leucine, and isoleucine metabolism in Bacillus aquimaris TF 12 TF12
Subsystem of EMBL GEMs Bacillus aquimaris TF 12 TF12, a genome-scale metabolic model of Bacillus aquimaris TF 12 TF12. It holds 19 reactions and 15 genes.
The model file names no subsystems; reactions are grouped by the subsystem or pathway that their identifiers have in BiGG, VMH, KEGG or MetaCyc, so a group may be only a fragment of its pathway.

1. 3-hydroxyisobutyryl-CoA hydrolase (3HBCOAHL), EC 3.1.2.4
   H2O + (S)-3-Hydroxyisobutyryl-CoA → Coenzyme A + H+ + 3-Hydroxy-2-methylpropanoate  (cytosol)
   Genes: WP_064093812.1

2. Acetolactate synthase (ACLS), EC 2.2.1.6
   H+ + 2 Pyruvate → (S)-2-Acetolactate + CO2  (cytosol)
   Genes: WP_064094310.1 and WP_064094311.1

3. Ketol-acid reductoisomerase (2,3-dihydroxy-3-methylbutanoate) (KARA1), EC 1.1.1.86
   (R)-2,3-Dihydroxy-3-methylbutanoate + Nicotinamide adenine dinucleotide phosphate ⇌ (S)-2-Acetolactate + H+ + Nicotinamide adenine dinucleotide phosphate - reduced  (cytosol)
   Genes: WP_064094309.1

4. Acyl CoA dehydrogenase  isobutyryl CoA (ACOADH2), EC 1.3.99.2
   O2 + 2 Isobutyryl-CoA → 2 H2O + 2 2-Methylprop-2-enoyl-CoA  (cytosol)
   Genes: WP_064091464.1 or WP_064092899.1 or WP_064094355.1

5. Dihydroxy-acid dehydratase (2,3-dihydroxy-3-methylbutanoate) (DHAD1), EC 4.2.1.9
   (R)-2,3-Dihydroxy-3-methylbutanoate → 3-Methyl-2-oxobutanoate + H2O  (cytosol)
   Genes: WP_064094312.1

6. 2-isopropylmalate synthase (IPPS), EC 2.3.3.13
   3-Methyl-2-oxobutanoate + Acetyl-CoA + H2O → 3-Carboxy-3-hydroxy-4-methylpentanoate + Coenzyme A + H+  (cytosol)
   Genes: WP_064094308.1

7. 2-isopropylmalate hydratase (IPPMIb), EC 4.2.1.33
   2-Isopropylmaleate + H2O ⇌ 3-Carboxy-3-hydroxy-4-methylpentanoate  (cytosol)
   Genes: WP_064094305.1 and WP_064094306.1

8. Valine dehydrogenase (VALDHr), EC 1.4.1.23, 1.4.1.9
   H2O + Nicotinamide adenine dinucleotide + L-Valine ⇌ 3-Methyl-2-oxobutanoate + H+ + Nicotinamide adenine dinucleotide - reduced + Ammonium  (cytosol)
   Genes: WP_064091598.1

9. Valine transaminase (VALTA), EC 2.6.1.6
   2-Oxoglutarate + L-Valine ⇌ 3-Methyl-2-oxobutanoate + L-Glutamate  (cytosol)
   Genes: WP_064094471.1

10. Isoleucine transaminase (ILETA), EC 2.6.1.42
   2-Oxoglutarate + L-Isoleucine ⇌ (S)-3-Methyl-2-oxopentanoate + L-Glutamate  (cytosol)
   Genes: WP_064094471.1

11. Leucine transaminase (LEUTA), EC 2.6.1.67
   2-Oxoglutarate + L-Leucine ⇌ 4-Methyl-2-oxopentanoate + L-Glutamate  (cytosol)
   Genes: WP_064094471.1

12. L leucine dehydrogenase (LLEUDr), EC 1.4.1.9
   H2O + L-Leucine + Nicotinamide adenine dinucleotide ⇌ 4-Methyl-2-oxopentanoate + H+ + Nicotinamide adenine dinucleotide - reduced + Ammonium  (cytosol)
   Genes: WP_064091598.1

13. 3-isopropylmalate dehydrogenase (IPMD), EC 1.1.1.85
   3-Carboxy-2-hydroxy-4-methylpentanoate + Nicotinamide adenine dinucleotide → 3-Carboxy-4-methyl-2-oxopentanoate + H+ + Nicotinamide adenine dinucleotide - reduced  (cytosol)
   Genes: WP_064094307.1

14. 2-Oxo-4-methyl-3-carboxypentanoate decarboxylation (OMCDC), EC 1.1.1.85
   3-Carboxy-4-methyl-2-oxopentanoate + H+ → 4-Methyl-2-oxopentanoate + CO2  (cytosol)
   Genes: none (spontaneous)

15. 3-isopropylmalate dehydratase (IPPMIa), EC 4.2.1.33
   3-Carboxy-2-hydroxy-4-methylpentanoate ⇌ 2-Isopropylmaleate + H2O  (cytosol)
   Genes: WP_064094305.1 and WP_064094306.1

16. L-threonine deaminase (THRD_L), EC 4.3.1.19
   L-Threonine → 2-Oxobutanoate + Ammonium  (cytosol)
   Genes: WP_064094304.1

17. 2-aceto-2-hydroxybutanoate synthase (ACHBS), EC 2.2.1.6
   2-Oxobutanoate + H+ + Pyruvate → (S)-2-Aceto-2-hydroxybutanoate + CO2  (cytosol)
   Genes: WP_064094310.1 and WP_064094311.1

18. Ketol-acid reductoisomerase (2-Acetolactate) (KARA2), EC 1.1.1.86
   (S)-2-Aceto-2-hydroxybutanoate + H+ + Nicotinamide adenine dinucleotide phosphate - reduced ⇌ (R)-2,3-Dihydroxy-3-methylpentanoate + Nicotinamide adenine dinucleotide phosphate  (cytosol)
   Genes: WP_064094309.1

19. Dihydroxy-acid dehydratase (2,3-dihydroxy-3-methylpentanoate) (DHAD2), EC 4.2.1.9
   (R)-2,3-Dihydroxy-3-methylpentanoate → (S)-3-Methyl-2-oxopentanoate + H2O  (cytosol)
   Genes: WP_064094312.1